One subsystem of Solanum_lycopersicum_SEED_model (samseaver/Plant_Metabolomics_Chapter), a genome-scale metabolic model of Solanum lycopersicum: 5 reactions and 26 genes.
The model file names no subsystems; reactions are grouped by the subsystem or pathway that their identifiers have in BiGG, VMH, KEGG or MetaCyc, so a group may be only a fragment of its pathway.

1. TPNH ferredoxin reductase, EC 1.18.1.2
   NADP + H+ + 2 Reduced-ferredoxins -> NADPH + 2 Oxidized-ferredoxins  (cytosol_0)
   Genes: Solyc02g062130.2.1 or Solyc02g083810.2.1 or Solyc02g024050.2.1

2. TPNH ferredoxin reductase d0, EC 1.18.1.2
   NADP + H+ + 2 Reduced-ferredoxins -> NADPH + 2 Oxidized-ferredoxins  (stroma_0)
   Genes: Solyc02g062130.2.1 or Solyc02g083810.2.1 or Solyc02g024050.2.1

3. plastoquinol plastocyanin reductase, EC 1.10.9.1, 1.10.99.1
   2 Oxidized-Plastocyanins + (all-E)-2,3-dimethyl-5-(3,7,11,15,19,23,27,31,35-nonamethyl-2,6,10,14,18,22,26,30,34-hexatricontanonaenyl)-1,4-benzenediol -> 2 H+ + (all-E)-2,3-dimethyl-5-(3,7,11,15,19,23,27,31,35-nonamethyl-2,6,10,14,18,22,26,30,34-hexatricontanonaenyl)-2,5-cyclohexadiene-1-4-dione + 2 Plastocyanin-Reduced  (cytosol_0)
   Genes: Solyc01g007430.2.1 or Solyc01g007530.2.1 or (Solyc01g007380.1.1 or Solyc10g045220.1.1) or Solyc12g005630.1.1 or Solyc01g007540.2.1 or Solyc12g005630.1.1

4. plastoquinol plastocyanin reductase d0, EC 1.10.9.1, 1.10.99.1
   2 Oxidized-Plastocyanins + (all-E)-2,3-dimethyl-5-(3,7,11,15,19,23,27,31,35-nonamethyl-2,6,10,14,18,22,26,30,34-hexatricontanonaenyl)-1,4-benzenediol -> 2 H+ + (all-E)-2,3-dimethyl-5-(3,7,11,15,19,23,27,31,35-nonamethyl-2,6,10,14,18,22,26,30,34-hexatricontanonaenyl)-2,5-cyclohexadiene-1-4-dione + 2 Plastocyanin-Reduced  (stroma_0)
   Genes: Solyc01g007430.2.1 or Solyc01g007530.2.1 or (Solyc01g007380.1.1 or Solyc10g045220.1.1) or Solyc12g005630.1.1 or Solyc01g007540.2.1 or Solyc12g005630.1.1

5. H2O:plastoquinone reductase (light-dependent), EC 1.10.3.9
   2 H2O + 4 hn + 2 (all-E)-2,3-dimethyl-5-(3,7,11,15,19,23,27,31,35-nonamethyl-2,6,10,14,18,22,26,30,34-hexatricontanonaenyl)-2,5-cyclohexadiene-1-4-dione -> O2 + 2 (all-E)-2,3-dimethyl-5-(3,7,11,15,19,23,27,31,35-nonamethyl-2,6,10,14,18,22,26,30,34-hexatricontanonaenyl)-1,4-benzenediol  (stroma_0)
   Genes: (Solyc11g050770.1.1 or Solyc10g017950.1.1 or Solyc01g102770.1.1) or Solyc01g007410.2.1 or Solyc06g084050.2.1 or Solyc06g060340.2.1 or Solyc01g007400.1.1 or Solyc07g044860.2.1 or (Solyc07g066310.2.1 or Solyc12g017250.1.1) or Solyc01g112060.2.1 or Solyc01g007500.2.1 or Solyc02g079950.2.1 or Solyc02g014150.2.1 or (Solyc02g090030.2.1 or Solyc02g065400.2.1) or Solyc01g007520.2.1

Subsystem: oxygenic photosynthesis